# C5-Branched dibasic acid metabolism - Melioribacter roseus
KEGG pathway mro00660
Organism: Melioribacter roseus (Prokaryotes > Bacteria > Ignavibacteriota > Melioribacter)
Genes are placed on KEGG's reference pathway by orthology. The organism may not use every step.
Class: Metabolism > Carbohydrate metabolism

[Isoleucine biosynthesis, pyruvate => 2-oxobutanoate (module M00535, partly present)]
1) Pyruvate => (R)-2-Methylmalate. Reaction R07399. No gene is listed for this step.
2) (R)-2-Methylmalate <=> 2-Methylmaleate. (R)-2-Methylmalate <=> 2-Methylmaleate + H2O (R03896, EC 4.2.1.35). Catalysed by 3-isopropylmalate/(R)-2-methylmalate dehydratase large subunit: MROS_0234; 3-isopropylmalate/(R)-2-methylmalate dehydratase small subunit: MROS_0233.
3) 2-Methylmaleate <=> D-erythro-3-Methylmalate. 2-Methylmaleate + H2O <=> D-erythro-3-Methylmalate (R03898, EC 4.2.1.35). Catalysed by 3-isopropylmalate/(R)-2-methylmalate dehydratase large subunit: MROS_0234; 3-isopropylmalate/(R)-2-methylmalate dehydratase small subunit: MROS_0233.
4) D-erythro-3-Methylmalate <=> 2-Oxobutanoate. 2-Oxobutanoate + CO2 + NADH + H+ <=> D-erythro-3-Methylmalate + NAD+ (R00994, EC 1.1.1.85). Catalysed by 3-isopropylmalate dehydrogenase: MROS_0236.

[Further reactions]
Pyruvate => (S)-2-Acetolactate. (S)-2-Acetolactate + CO2 <=> 2 Pyruvate (R00226, EC 2.2.1.6). Catalysed by acetolactate synthase I/II/III large subunit: MROS_0239; acetolactate synthase I/III small subunit: MROS_0238.
Itaconate <=> Itaconyl-CoA. ATP + Itaconate + CoA <=> ADP + Orthophosphate + Itaconyl-CoA (R02404, EC 6.2.1.5). Catalysed by succinyl-CoA synthetase alpha subunit: MROS_2713; succinyl-CoA synthetase beta subunit: MROS_0845.
